Protein homeostasis > ubiquitin-proteasome system > ubiquitin-fold protein conjugation > Cullin-based ubiquitylation complexes > SKP1-CUL1-FBX (SCF) E3 ubiquitin ligase complexes > target protein binding component SKP1/ASK1
Glycine max, MapMan bin assignment (MapMan store resource 533)

Identifier: 19.2.2.8.1.2
Parent bin: Protein homeostasis > ubiquitin-proteasome system > ubiquitin-fold protein conjugation > Cullin-based ubiquitylation complexes > SKP1-CUL1-FBX (SCF) E3 ubiquitin ligase complexes

Genes assigned to this bin (13):
LOC100306458 LOC100527683 LOC100775387 LOC100782740 LOC100785953 LOC100794666 LOC100798104 LOC100803525 LOC100808004 LOC100809439 LOC100809769 LOC100811974 LOC121173408
